Organism: Selaginella moellendorffii
Source: MapMan bin assignment (PLAZA 5.0)

Genes assigned to this bin (2):
- SMO361G0528
- SMO347G0665

MapMan bin: Cell cycle organisation > mitosis and meiosis > metaphase to anaphase transition > Anaphase-Promoting Complex/Cyclosome (APC/C)-dependent ubiquitination > activator protein (FZR)
Identifier: 13.3.3.1.3
Parent bin: Cell cycle organisation > mitosis and meiosis > metaphase to anaphase transition > Anaphase-Promoting Complex/Cyclosome (APC/C)-dependent ubiquitination
